Murein Recycling in Agromyces subbeticus DSM 16689
Subsystem of EMBL GEMs Agromyces subbeticus DSM 16689, a genome-scale metabolic model of Agromyces subbeticus DSM 16689. It holds 11 reactions and 12 genes.
The model file names no subsystems; reactions are grouped by the subsystem or pathway that their identifiers have in BiGG, VMH, KEGG or MetaCyc, so a group may be only a fragment of its pathway.

1. D-alanine-D-alanine dipeptidase, EC 3.4.13.22
   D-Alanyl-D-alanine + H2O → 2 D-Alanine  (cytosol)
   Genes: WP_022892415.1

2. Murein L,D-endopeptidase (murein3px3p) (periplasm)
   H2O + Two disacharide linked murein units, tripeptide crosslinked tripeptide (A2pm->A2pm) (middle of chain) → Two linked disacharide tripeptide murein units (uncrosslinked, middle of chain)  (periplasm)
   Genes: WP_022893455.1 or WP_022894239.1 or WP_026482470.1 or WP_084512168.1

3. Murein lytic transglycosylase (murein3p3p) (periplasm)
   Two linked disacharide tripeptide murein units (uncrosslinked, middle of chain) → 2 N-Acetyl-D-glucosamine(anhydrous)N-Acetylmuramyl-tripeptide  (periplasm)

4. N-Acetyl-D-glucosamine(anhydrous)N-Acetylmuramyl-tripeptide amidase (periplasm)
   N-Acetyl-D-glucosamine(anhydrous)N-Acetylmuramyl-tripeptide + H2O → L-alanine-D-glutamate-meso-2,6-diaminoheptanedioate + N-Acetyl-D-glucosamine(anhydrous)N-Acetylmuramic acid  (periplasm)

5. Tripeptide (LalaDgluMdap) transport via ABC system (periplasm)
   ATP [cytosol] + H2O [cytosol] + L-alanine-D-glutamate-meso-2,6-diaminoheptanedioate [periplasm] → L-alanine-D-glutamate-meso-2,6-diaminoheptanedioate [cytosol] + ADP [cytosol] + H+ [cytosol] + Phosphate [cytosol]
   Genes: WP_022893755.1 and WP_022893936.1 and WP_022893938.1 and WP_022894839.1 and WP_026482347.1

6. UDP-N-acetylmuramate:L-alanyl-gamma-D-glutamyl-meso-diaminopimelate ligase
   L-alanine-D-glutamate-meso-2,6-diaminoheptanedioate + ATP + UDP-N-acetylmuramate → ADP + H+ + Phosphate + UDP-N-acetylmuramoyl-L-alanyl-D-gamma-glutamyl-meso-2,6-diaminopimelate  (cytosol)

7. GlcNAc-anhMurNAc tripeptide transport in via proton symport (periplasm)
   N-Acetyl-D-glucosamine(anhydrous)N-Acetylmuramyl-tripeptide [periplasm] + H+ [periplasm] → N-Acetyl-D-glucosamine(anhydrous)N-Acetylmuramyl-tripeptide [cytosol] + H+ [cytosol]

8. N-Acetyl-D-glucosamine(anhydrous)N-Acetylmuramyl-tripeptide beta -1,4-N-acetylglucosaminidase
   N-Acetyl-D-glucosamine(anhydrous)N-Acetylmuramyl-tripeptide + H2O → N-Acetyl-D-glucosamine + 1,6-anhydrous-N-Acetylmuramyl-tripeptide  (cytosol)
   Genes: WP_084511953.1

9. N-acetylglucosamine kinase, EC 2.7.1.59
   N-Acetyl-D-glucosamine + ATP → N-Acetyl-D-glucosamine 6-phosphate + ADP + H+  (cytosol)

10. Anhydrous-N-Acetylmuramyl-tripeptide amidase
   1,6-anhydrous-N-Acetylmuramyl-tripeptide + H2O → L-alanine-D-glutamate-meso-2,6-diaminoheptanedioate + 1,6-anhydrous-N-Acetylmuramate  (cytosol)

11. 1,6-anhydrous-N-Acetylmuramate kinase
   1,6-anhydrous-N-Acetylmuramate + ATP + H2O → N-acetylmuramate 6-phosphate + ADP + H+  (cytosol)
   Genes: WP_026482454.1

Genes: WP_022893755.1, WP_022893936.1, WP_022893938.1, WP_022894839.1, WP_026482347.1, WP_084511953.1, WP_022892415.1, WP_026482454.1, WP_022893455.1, WP_022894239.1, WP_026482470.1, WP_084512168.1